Purine synthesis in Paraburkholderia fungorum
Subsystem of Paraburkholderia_fungorum_MAG_04_testmultiplegenomes (TheMEMOLab/SalmonMicrobialGenomeAtlas_SMGA), a genome-scale metabolic model of Paraburkholderia fungorum. It holds 14 reactions and 15 genes.

1. adenylsuccinate lyase (ADSL1r), EC 4.3.2.2
   N6-(1,2-Dicarboxyethyl)-AMP ⇌ AMP + Fumarate  (cytosol)
   Genes: (Paraburkholderia_fungorum_MAG_04__testmultiplegenomes.RAST.CDS.5986 or Paraburkholderia_fungorum_MAG_04__testmultiplegenomes.RAST.CDS.7129) or Paraburkholderia_fungorum_MAG_04__testmultiplegenomes.RAST.CDS.5986

2. adenylosuccinate lyase (ADSL2r), EC 4.3.2.2
   (S)-2-[5-Amino-1-(5-phospho-D-ribosyl)imidazole-4-carboxamido]succinate ⇌ 5-Amino-1-(5-Phospho-D-ribosyl)imidazole-4-carboxamide + Fumarate  (cytosol)
   Genes: Paraburkholderia_fungorum_MAG_04__testmultiplegenomes.RAST.CDS.5986 or Paraburkholderia_fungorum_MAG_04__testmultiplegenomes.RAST.CDS.7129

3. Phosphoribosylaminoimidazolecarboxamide Formyltransferase (AICART), EC 2.1.2.3
   10-Formyltetrahydrofolate + 5-Amino-1-(5-Phospho-D-ribosyl)imidazole-4-carboxamide ⇌ 5-Formamido-1-(5-phospho-D-ribosyl)imidazole-4-carboxamide + 5,6,7,8-Tetrahydrofolate  (cytosol)
   Genes: Paraburkholderia_fungorum_MAG_04__testmultiplegenomes.RAST.CDS.5955

4. IMP Cyclohydrolase (IMPC), EC 2.1.2.3, 3.5.4.10
   H2O + IMP ⇌ 5-Formamido-1-(5-phospho-D-ribosyl)imidazole-4-carboxamide  (cytosol)
   Genes: Paraburkholderia_fungorum_MAG_04__testmultiplegenomes.RAST.CDS.5955

5. 1-(5-Phosphoribosyl)-5-amino-4-imidazolecarboxamide:pyrophosphate phosphoribosyltransferase (AICAMPRT)
   5-Amino-4-imidazolecarboxyamide + 5-Phospho-alpha-D-ribose 1-diphosphate → 5-Amino-1-(5-Phospho-D-ribosyl)imidazole-4-carboxamide + H+ + Diphosphate  (cytosol)
   Genes: Paraburkholderia_fungorum_MAG_04__testmultiplegenomes.RAST.CDS.6297

6. phosphoribosylaminoimidazole carboxylase (mutase rxn) (AIRC3), EC 5.4.99.18
   5-amino-1-(5-phospho-D-ribosyl)imidazole-4-carboxylate ⇌ 5-phosphoribosyl-5-carboxyaminoimidazole  (cytosol)
   Genes: Paraburkholderia_fungorum_MAG_04__testmultiplegenomes.RAST.CDS.5878

7. Glutamine Phosphoribosyldiphosphate Amidotransferase (GLUPRT), EC 2.4.2.14
   L-glutamine + H2O + 5-Phospho-alpha-D-ribose 1-diphosphate → L-glutamate + Diphosphate + 5-Phospho-beta-D-ribosylamine  (cytosol)
   Genes: Paraburkholderia_fungorum_MAG_04__testmultiplegenomes.RAST.CDS.9094

8. phosphoribosylglycinamide synthetase (PRAGS)
   ATP + Glycine + 5-Phospho-beta-D-ribosylamine → ADP + N1-(5-Phospho-D-ribosyl)glycinamide + H+ + phosphate  (cytosol)
   Genes: Paraburkholderia_fungorum_MAG_04__testmultiplegenomes.RAST.CDS.262

9. phosphoribosylglycinamide formyltransferase, irreversible (GARFTi)
   10-Formyltetrahydrofolate + N1-(5-Phospho-D-ribosyl)glycinamide → N2-Formyl-N1-(5-phospho-D-ribosyl)glycinamide + H+ + 5,6,7,8-Tetrahydrofolate  (cytosol)
   Genes: Paraburkholderia_fungorum_MAG_04__testmultiplegenomes.RAST.CDS.8791

10. Phosphoribosylformylglycinamidine Synthase (PRFGS), EC 6.3.5.3
   ATP + N2-Formyl-N1-(5-phospho-D-ribosyl)glycinamide + L-glutamine + H2O → ADP + 2-(Formamido)-N1-(5-phospho-D-ribosyl)acetamidine + L-glutamate + H+ + phosphate  (cytosol)
   Genes: (Paraburkholderia_fungorum_MAG_04__testmultiplegenomes.RAST.CDS.2620 or Paraburkholderia_fungorum_MAG_04__testmultiplegenomes.RAST.CDS.1896 or Paraburkholderia_fungorum_MAG_04__testmultiplegenomes.RAST.CDS.3955) and Paraburkholderia_fungorum_MAG_04__testmultiplegenomes.RAST.CDS.2620

11. phosphoribosylaminoimidazole synthase (PRAIS), EC 6.3.3.1
   ATP + 2-(Formamido)-N1-(5-phospho-D-ribosyl)acetamidine → ADP + 5-amino-1-(5-phospho-D-ribosyl)imidazole + 2 H+ + phosphate  (cytosol)
   Genes: Paraburkholderia_fungorum_MAG_04__testmultiplegenomes.RAST.CDS.1042

12. phosphoribosylaminoimidazole carboxylase (AIRC2), EC 6.3.4.18
   5-amino-1-(5-phospho-D-ribosyl)imidazole + ATP + Bicarbonate → 5-phosphoribosyl-5-carboxyaminoimidazole + ADP + H+ + phosphate  (cytosol)
   Genes: Paraburkholderia_fungorum_MAG_04__testmultiplegenomes.RAST.CDS.5877

13. GAR transformylase-T (GART), EC 2.1.2, 2.1.2.-
   ATP + Formate + N1-(5-Phospho-D-ribosyl)glycinamide → ADP + N2-Formyl-N1-(5-phospho-D-ribosyl)glycinamide + H+ + phosphate  (cytosol)
   Genes: Paraburkholderia_fungorum_MAG_04__testmultiplegenomes.RAST.CDS.218

14. phosphoribosylaminoimidazolesuccinocarboxamide synthase (PRASCSi), EC 6.3.2.6
   5-amino-1-(5-phospho-D-ribosyl)imidazole-4-carboxylate + L-aspartate + ATP → (S)-2-[5-Amino-1-(5-phospho-D-ribosyl)imidazole-4-carboxamido]succinate + ADP + H+ + phosphate  (cytosol)
   Genes: Paraburkholderia_fungorum_MAG_04__testmultiplegenomes.RAST.CDS.5879